# Limonene and pinene degradation - Rhodobacteraceae bacterium SC52
KEGG pathway faq00903
Organism: Rhodobacteraceae bacterium SC52 (Prokaryotes > Bacteria > Alphaproteobacteria > unclassified Paracoccaceae)
Derived from the reference map by orthology, which does not show that the pathway is active here.
Only part of this genome's gene assignments is listed here.
Class: Metabolism > Metabolism of terpenoids and polyketides

Reactions
* Perillyl aldehyde => Perillic acid. Perillyl aldehyde + H2O + NAD+ <=> Perillic acid + NADH + H+ (R06366, EC 1.2.1.3). Catalysed by aldehyde dehydrogenase (NAD+): G5B39_03195, G5B39_03575, G5B39_04095, G5B39_15305.
